Guanine degradation in Komagataeibacter melaceti

Class: Purine metabolism. Proteins placed by automatic annotation (unreviewed entries).

Sub-pathway: xanthine from guanine
Step 1 of 1: guanine deaminase (EC 3.5.4.3). Genes: guaD (DY926_14000, A0A371YXF9)
  guanine + H2O + H(+) = xanthine + NH4(+) [RHEA:14665]
